Organism: Shewanella amazonensis SB2B. Proteins placed by automatic annotation (unreviewed entries).

Sub-pathway: N(1)-(5-phospho-D-ribosyl)glycinamide from 5-phospho-alpha-D-ribose 1-diphosphate
Step 1 of 2: amidophosphoribosyltransferase (EC 2.4.2.14). Genes: purF (Sama_2146, A1S7J5)
  5-phospho-beta-D-ribosylamine + L-glutamate + diphosphate = 5-phospho-alpha-D-ribose 1-diphosphate + L-glutamine + H2O [RHEA:14905]
Step 2 of 2: phosphoribosylamine--glycine ligase (EC 6.3.4.13). Genes: purD (Sama_0394, A1S2J8)
  5-phospho-beta-D-ribosylamine + glycine + ATP = N(1)-(5-phospho-beta-D-ribosyl)glycinamide + ADP + phosphate + H(+) [RHEA:17453]

Sub-pathway: N(2)-formyl-N(1)-(5-phospho-D-ribosyl)glycinamide from N(1)-(5-phospho-D-ribosyl)glycinamide (10-formyl THF route)
Step 1 of 1: phosphoribosylglycinamide formyltransferase 1 (EC 2.1.2.2). Genes: purN (Sama_2098, A1S7E7)
  N(1)-(5-phospho-beta-D-ribosyl)glycinamide + (6R)-10-formyltetrahydrofolate = N(2)-formyl-N(1)-(5-phospho-beta-D-ribosyl)glycinamide + (6S)-5,6,7,8-tetrahydrofolate + H(+) [RHEA:15053]

Sub-pathway: 5-amino-1-(5-phospho-D-ribosyl)imidazole from N(2)-formyl-N(1)-(5-phospho-D-ribosyl)glycinamide
Step 1 of 2: phosphoribosylformylglycinamidine synthase (EC 6.3.5.3). Genes: purL (Sama_2350, A1S849)
  N(2)-formyl-N(1)-(5-phospho-beta-D-ribosyl)glycinamide + L-glutamine + ATP + H2O = 2-formamido-N(1)-(5-O-phospho-beta-D-ribosyl)acetamidine + L-glutamate + ADP + phosphate + H(+) [RHEA:17129]

Sub-pathway: 5-amino-1-(5-phospho-D-ribosyl)imidazole-4-carboxylate from 5-amino-1-(5-phospho-D-ribosyl)imidazole (N5-CAIR route)
Step 1 of 2: 5-(carboxyamino)imidazole ribonucleotide synthase (EC 6.3.4.18). Genes: purK (Sama_1063, A1S4G4)
  5-amino-1-(5-phospho-beta-D-ribosyl)imidazole + hydrogencarbonate + ATP = 5-carboxyamino-1-(5-phospho-D-ribosyl)imidazole + ADP + phosphate + 2 H(+) [RHEA:19317]
Step 2 of 2: 5-(carboxyamino)imidazole ribonucleotide mutase (EC 5.4.99.18). Genes: purE (Sama_1064, A1S4G5)
  5-carboxyamino-1-(5-phospho-D-ribosyl)imidazole + H(+) = 5-amino-1-(5-phospho-D-ribosyl)imidazole-4-carboxylate [RHEA:13193]

Sub-pathway: 5-amino-1-(5-phospho-D-ribosyl)imidazole-4-carboxamide from 5-amino-1-(5-phospho-D-ribosyl)imidazole-4-carboxylate
Step 2 of 2: adenylosuccinate lyase (EC 4.3.2.2). Genes: Sama_2064 (A1S7B3)
  (2S)-2-[5-amino-1-(5-phospho-beta-D-ribosyl)imidazole-4-carboxamido]succinate = 5-amino-1-(5-phospho-beta-D-ribosyl)imidazole-4-carboxamide + fumarate [RHEA:23920]
  N(6)-(1,2-dicarboxyethyl)-AMP = fumarate + AMP [RHEA:16853]

Sub-pathway: formate from 10-formyl-5,6,7,8-tetrahydrofolate
Step 1 of 1: formyltetrahydrofolate deformylase (EC 3.5.1.10). Genes: purU (Sama_1134, A1S4N5)
  (6R)-10-formyltetrahydrofolate + H2O = (6S)-5,6,7,8-tetrahydrofolate + formate + H(+) [RHEA:19833]

Pathway: IMP biosynthesis via de novo pathway (purine metabolism) in Shewanella amazonensis SB2B.
